Sec pathway in Novosphingopyxis iocasae PB63

Genome GCF_014334095.1 (Alphaproteobacteria); 8 of 9 orthologous groups present.

- SecA, Preprotein translocase subunit SecA (COG0653): H7X45_RS02935 (WP_187336068.1, 908 aa)
- SecB, Preprotein translocase subunit SecB (COG1952): H7X45_RS00025 (WP_187335568.1, 173 aa)
- SecE, Preprotein translocase subunit SecE (COG0690): H7X45_RS14275 (WP_187335439.1, 65 aa)
- SecG, Protein translocase subunit SecG (COG1314): H7X45_RS03825 (WP_187336229.1, 136 aa)
- SecY, Preprotein translocase subunit SecY (COG0201): H7X45_RS00660 (WP_187335668.1, 459 aa)
- Srp, Signal recognition particle GTPase Srp/Ffh (COG0541): H7X45_RS02810 (WP_187336047.1, 485 aa)
- FtsY, Signal recognition particle GTPase FtsY (COG0552): H7X45_RS02790 (WP_187336043.1, 309 aa)
- YidC, Membrane protein insertase Oxa1/YidC/SpoIIIJ (COG0706): H7X45_RS00060 (WP_187335575.1, 584 aa)
Not found in this genome: Oxa1 (COG1422)
